# Degradation of flavonoids - Pseudomonas phenolilytica
KEGG pathway pphn00946
Organism: Pseudomonas phenolilytica (Prokaryotes > Bacteria > other Gammaproteobacteria > Pseudomonas)
Genes are placed on KEGG's reference pathway by orthology. The organism may not use every step.
Class: Metabolism > Biosynthesis of other secondary metabolites

Reactions
  Daidzin => Daidzein. Daidzin + H2O <=> Daidzein + beta-D-Glucose (R13051, EC 3.2.1.21). Catalysed by beta-glucosidase: bglX (HU825_17140).
  Genistin => Genistein. Genistin + H2O <=> Genistein + beta-D-Glucose (R13052, EC 3.2.1.21). Catalysed by beta-glucosidase: bglX.
  Isoquercitrin => Quercetin. Isoquercitrin + H2O <=> Quercetin + beta-D-Glucose (R13065, EC 3.2.1.21). Catalysed by beta-glucosidase: bglX.
  Naringenin 7-O-beta-D-glucoside => Naringenin. Naringenin 7-O-beta-D-glucoside + H2O <=> Naringenin + beta-D-Glucose (R13081, EC 3.2.1.21). Catalysed by beta-glucosidase: bglX.
